Pathway: Ribosome - Taurinivorans muris
KEGG pathway tmur03010
Organism: Taurinivorans muris (Prokaryotes > Bacteria > Thermodesulfobacteriota > Taurinivorans)
Projected from a reference pathway through KEGG orthologs, so not all of it need apply to this organism.
Class: Genetic Information Processing > Translation

[Genes]
JBF11_00755: 30S ribosomal protein S1 [K02945]
rpsB (JBF11_05230): 30S ribosomal protein S2 [K02967]
rpsC (JBF11_05645): 30S ribosomal protein S3 [K02982]
rpsD (JBF11_05550): 30S ribosomal protein S4 [K02986]
rpsE (JBF11_05590): 30S ribosomal protein S5 [K02988]
JBF11_00505: 30S ribosomal protein S6 [K02990]
rpsG (JBF11_05065): 30S ribosomal protein S7 [K02992]
rpsH (JBF11_05605): 30S ribosomal protein S8 [K02994]
rpsI (JBF11_00215): 30S ribosomal protein S9 [K02996]
rpsJ (JBF11_05680): 30S ribosomal protein S10 [K02946]
rpsK (JBF11_05555): 30S ribosomal protein S11 [K02948]
JBF11_05070: 30S ribosomal protein S12 [K02950]
rpsM (JBF11_05560): 30S ribosomal protein S13 [K02952]
JBF11_05610: type Z 30S ribosomal protein S14 [K02954]
rpsO (JBF11_00340): 30S ribosomal protein S15 [K02956]
rpsP (JBF11_08775): 30S ribosomal protein S16 [K02959]
rpsQ (JBF11_05630): 30S ribosomal protein S17 [K02961]
JBF11_00500: 30S ribosomal protein S18 [K02963]
rpsS (JBF11_05655): 30S ribosomal protein S19 [K02965]
JBF11_02345: 30S ribosomal protein S20 [K02968]
JBF11_00630: 30S ribosomal protein S21 [K02970]
JBF11_09835: 50S ribosomal protein L1 [K02863]
rplB (JBF11_05660): 50S ribosomal protein L2 [K02886]
rplC (JBF11_05675): 50S ribosomal protein L3 [K02906]
rplD (JBF11_05670): 50S ribosomal protein L4 [K02926]
rplE (JBF11_05615): 50S ribosomal protein L5 [K02931]
rplF (JBF11_05600): 50S ribosomal protein L6 [K02933]
rplL (JBF11_09845): 50S ribosomal protein L7/L12 [K02935]
JBF11_00495: 50S ribosomal protein L9 [K02939]
JBF11_09840: 50S ribosomal protein L10 [K02864]
rplK (JBF11_09830): 50S ribosomal protein L11 [K02867]
rplM (JBF11_00220): 50S ribosomal protein L13 [K02871]
rplN (JBF11_05625): 50S ribosomal protein L14 [K02874]
rplO (JBF11_05580): 50S ribosomal protein L15 [K02876]
rplP (JBF11_05640): 50S ribosomal protein L16 [K02878]
rplQ (JBF11_05540): 50S ribosomal protein L17 [K02879]
JBF11_05595: 50S ribosomal protein L18 [K02881]
rplS (JBF11_09975): 50S ribosomal protein L19 [K02884]
rplT (JBF11_00270): 50S ribosomal protein L20 [K02887]
rplU (JBF11_00675): 50S ribosomal protein L21 [K02888]
rplV (JBF11_05650): 50S ribosomal protein L22 [K02890]
rplW (JBF11_05665): 50S ribosomal protein L23 [K02892]
JBF11_05620: 50S ribosomal protein L24 [K02895]
JBF11_06390: 50S ribosomal protein L25/general stress protein Ctc [K02897]
rpmA (JBF11_00670): 50S ribosomal protein L27 [K02899]
JBF11_06455: 50S ribosomal protein L28 [K02902]
rpmC (JBF11_05635): 50S ribosomal protein L29 [K02904]
rpmD (JBF11_05585): 50S ribosomal protein L30 [K02907]
rpmE (JBF11_00205): 50S ribosomal protein L31 [K02909]
rpmF (JBF11_02845): 50S ribosomal protein L32 [K02911]
rpmG (JBF11_09810): 50S ribosomal protein L33 [K02913]
rpmH (JBF11_07245): 50S ribosomal protein L34 [K02914]
rpmI (JBF11_00275): 50S ribosomal protein L35 [K02916]
rpmJ (JBF11_05565): 50S ribosomal protein L36 [K02919]
